Organism: Vagococcus bubulae. Proteins placed by automatic annotation (unreviewed entries).

Member: coproporphyrin ferrochelatase (EC 4.99.1.9). Genes: cpfC (CBF36_11665, A0A429ZA20)
  Fe-coproporphyrin III + 2 H(+) = coproporphyrin III + Fe(2+) [RHEA:49572]

Pathway: protoheme biosynthesis (porphyrin-containing compound metabolism) in Vagococcus bubulae.
